Pathway: Nucleotide excision repair - Bacteroides cellulosilyticus
KEGG pathway bcel03420
Organism: Bacteroides cellulosilyticus (Prokaryotes > Bacteria > Bacteroidota > Bacteroides)
The steps and any description are KEGG's general ones. This genome's genes are matched to them by orthology.
Class: Genetic Information Processing > Replication and repair

Nucleotide excision repair (NER) is a mechanism to recognize and repair bulky DNA damage caused by compounds, environmental carcinogens, and exposure to UV-light. In humans hereditary defects in the NER pathway are linked to at least three diseases: xeroderma pigmentosum (XP), Cockayne syndrome (CS), and trichothiodystrophy (TTD). The repair of damaged DNA involves at least 30 polypeptides within two different sub-pathways of NER known as transcription-coupled repair (TCR-NER) and global genome repair (GGR-NER). TCR refers to the expedited repair of lesions located in the actively transcribed strand of genes by RNA polymerase II (RNAP II). In GGR-NER the first step of damage recognition involves XPC-hHR23B complex together with XPE complex (in prokaryotes, uvrAB complex). The following steps of GGR-NER and TCR-NER are similar.

Genes:
mfd (BcellWH2_01026): Transcription-repair-coupling factor [K03723; EC 5.6.2.4]
uvrA_1 (BcellWH2_00413): UvrABC system protein [K03701]
uvrA_2 (BcellWH2_01320): UvrABC system protein [K03701]
uvrB (BcellWH2_00422): UvrABC system protein [K03702]
uvrC (BcellWH2_02676): UvrABC system protein [K03703]
